A KEGG organism pathway
Organism: Patella vulgata (common limpet) (Eukaryotes > Animals > other Protostomes > Mollusks)
The steps and any description are KEGG's general ones. This genome's genes are matched to them by orthology.
Only part of this genome's gene assignments is listed here.

Genes
  126818885: serine palmitoyltransferase 1 [K00654; EC 2.3.1.50]
  126821638: serine palmitoyltransferase 2 [K00654; EC 2.3.1.50]
  130010691: serine palmitoyltransferase 2-like isoform X1 [K00654; EC 2.3.1.50]
  126819221: ceramide glucosyltransferase [K00720; EC 2.4.1.80]
  126818916: glucosylceramidase [K01201; EC 3.2.1.45]
  126818904: furin-like protease kpc-1 isoform X1 [K01349; EC 3.4.21.75]
  126827162: histidine ammonia-lyase [K01745; EC 4.3.1.3]
  126829635: serine/threonine-protein phosphatase 2A regulatory subunit A [K03456]
  126816384: serine/threonine-protein phosphatase 2A regulatory subunit B [K04354]
  126812525: serine/threonine-protein phosphatase 2A catalytic subunit beta isoform [K04382; EC 3.1.3.16]
  126815613: 3-dehydrosphinganine reductase [K04708; EC 1.1.1.102]
  126816806: tight junction protein 1 [K05701]
  126812084: collagen alpha-5(IV) chain [K06237]
  126819409: laminin, alpha 3/5 [K06240]
  126822261: long-chain fatty acid transport protein 4 [K08745; EC 6.2.1.-]
  126811477: elongation of very long chain fatty acids protein 1 [K10249; EC 2.3.1.199]
  126816115: elongation of very long chain fatty acids protein 4 [K10249; EC 2.3.1.199]
  126820341: serine/threonine-protein phosphatase 2A regulatory subunit B'' subunit gamma [K11583]
  126820298: serine/threonine-protein phosphatase 2A 56 kDa regulatory subunit alpha isoform [K11584]
  126817362: non-lysosomal glucosylceramidase [K17108; EC 3.2.1.45]
  126807904: short-chain dehydrogenase/reductase family 9C member 7 [K24425; EC 1.1.1.-]
  126826992: kazrin [K28344]

Name of this pathway: Cornified envelope formation - Patella vulgata (common limpet)
KEGG pathway pvul04382
Class: Organismal Systems > Development and regeneration
